Tetrahydrofolate interconversion in Gossypium schwendimanii

Class: One-carbon metabolism. Proteins placed by automatic annotation (unreviewed entries).

Member: glycine hydroxymethyltransferase (EC 2.1.2.1). Genes: Goshw_006895 (A0A7J9L8C4), Goshw_015325 (A0A7J9LA72), Goshw_018180 (A0A7J9LGJ4), Goshw_002973 (A0A7J9LL83), Goshw_029952 (A0A7J9M8R9), Goshw_012204 (A0A7J9MBH9), Goshw_030332 (A0A7J9MLG9), Goshw_018577 (A0A7J9MP09)
  (6R)-5,10-methylene-5,6,7,8-tetrahydrofolate + glycine + H2O = (6S)-5,6,7,8-tetrahydrofolate + L-serine [RHEA:15481]
Member: methylenetetrahydrofolate reductase (NADH) (EC 1.5.1.54); methylenetetrahydrofolate reductase [NAD(P)H] (EC 1.5.1.20). Genes: Goshw_000056 (A0A7J9LCX3), Goshw_017776 (A0A7J9NEF8)
  (6S)-5-methyl-5,6,7,8-tetrahydrofolate + NAD(+) = (6R)-5,10-methylene-5,6,7,8-tetrahydrofolate + NADH + H(+) [RHEA:19821]
